A KEGG organism pathway
Organism: Leptospira biflexa serovar Patoc Patoc 1 (Paris) (Prokaryotes > Bacteria > Spirochaetota > Leptospira)
Derived from the reference map by orthology, which does not show that the pathway is active here.

Reactions:
* Cephalosporin C => Deacetylcephalosporin C. Cephalosporin C + H2O <=> Deacetylcephalosporin C + Acetate (R03062, EC 3.1.1.41). Catalysed by cephalosporin-C deacetylase: LEPBI_I1724.
* Penicillin => 6-Aminopenicillanate. Penicillin + H2O <=> Carboxylate + 6-Aminopenicillanate (R02170, EC 3.5.1.11). Catalysed by penicillin G amidase: Penicillin G acylase (LEPBI_Ia0863).

Name of this pathway: Penicillin and cephalosporin biosynthesis - Leptospira biflexa serovar Patoc Patoc 1 (Paris)
KEGG pathway lbi00311
Class: Metabolism > Biosynthesis of other secondary metabolites
